Organism: Solanum tuberosum
Source: MapMan bin assignment (Mercator4 v7, UniTato)

Genes assigned to this bin (3):
- Soltu.DM.01G032440
- Soltu.DM.09G000730
- Soltu.DM.11G005240

MapMan bin: Protein homeostasis > ubiquitin-proteasome system > ubiquitin-fold protein deconjugation > UBQ deconjugation > OTU deubiquitinase activities > deubiquitinase *(OTU3-4)
Identifier: 19.2.3.1.2.3
Parent bin: Protein homeostasis > ubiquitin-proteasome system > ubiquitin-fold protein deconjugation > UBQ deconjugation > OTU deubiquitinase activities
